Organism: Sinorhizobium medicae WSM419. Proteins placed by automatic annotation (unreviewed entries).

Sub-pathway: (R)-lactate from methylglyoxal
Step 2 of 2: hydroxyacylglutathione hydrolase (EC 3.1.2.6). Genes: gloB (Smed_2552, A6UCK2)
  an S-(2-hydroxyacyl)glutathione + H2O = a 2-hydroxy carboxylate + glutathione + H(+) [RHEA:21864]

Pathway: methylglyoxal degradation (secondary metabolite metabolism) in Sinorhizobium medicae WSM419.
